NAD(+) biosynthesis in Brenneria roseae subsp. americana

Class: Cofactor biosynthesis. Proteins placed by automatic annotation (unreviewed entries).

Sub-pathway: iminoaspartate from L-aspartate (oxidase route)
Step 1 of 1: L-aspartate oxidase (EC 1.4.3.16). Genes: B4923_18330 (A0A2U1TKC2)
  L-aspartate + O2 = iminosuccinate + H2O2 [RHEA:25876]

Sub-pathway: nicotinate D-ribonucleotide from nicotinate
Step 1 of 1: nicotinate phosphoribosyltransferase (EC 6.3.4.21). Genes: pncB (B4923_13475, A0A2U1TPN0)
  5-phospho-alpha-D-ribose 1-diphosphate + nicotinate + ATP + H2O = nicotinate beta-D-ribonucleotide + ADP + phosphate + diphosphate [RHEA:36163]

Sub-pathway: quinolinate from iminoaspartate
Step 1 of 1: quinolinate synthase (EC 2.5.1.72). Genes: nadA (B4923_07115, A0A2U1TWC5)
  iminosuccinate + dihydroxyacetone phosphate = quinolinate + phosphate + 2 H2O + H(+) [RHEA:25888]

Sub-pathway: nicotinate D-ribonucleotide from quinolinate
Step 1 of 1: nicotinate-nucleotide diphosphorylase (carboxylating) (EC 2.4.2.19). Genes: B4923_01010 (A0A2U1U225)
  nicotinate beta-D-ribonucleotide + CO2 + diphosphate = quinolinate + 5-phospho-alpha-D-ribose 1-diphosphate + 2 H(+) [RHEA:12733]

Sub-pathway: deamido-NAD(+) from nicotinate D-ribonucleotide
Step 1 of 1: nicotinate-nucleotide adenylyltransferase (EC 2.7.7.18). Genes: nadD (B4923_03850, A0A2U1U0I6)
  nicotinate beta-D-ribonucleotide + ATP + H(+) = deamido-NAD(+) + diphosphate [RHEA:22860]

Sub-pathway: NAD(+) from deamido-NAD(+) (ammonia route)
Step 1 of 1: NAD(+) synthase (EC 6.3.1.5). Genes: nadE (B4923_13955, A0A2U1TPU5)
  deamido-NAD(+) + NH4(+) + ATP = AMP + diphosphate + NAD(+) + H(+) [RHEA:21188]
